A KEGG organism pathway
Organism: Monodelphis domestica (gray short-tailed opossum) (Eukaryotes > Animals > Mammals > Didelphimorphia)
The steps and any description are KEGG's general ones. This genome's genes are matched to them by orthology.

[Interactions and regulation (reference wiring, genes placed by orthology)]
- Key: -> activation, -| inhibition, => induced expression, =| repressed expression, --- binding, -+- dissociation, ..> indirect effect, -/- lost interaction, ... state change.
- AKT2/AKT1/AKT3 -> PDE3B
- PDE3B -| 3',5'-Cyclic AMP
- 3',5'-Cyclic AMP -> PRKACB/PRKACA/100032298 [PKA]
- PRKACB/PRKACA/100032298 [PKA] -> CREB1 group (CREB1, ATF2, ATF4, CREB3L1, CREB3L2, CREB3L4, CREB3L3, CREB3, CREB5); ITPR1/ITPR2/ITPR3; PFKFB1; the complex of PHKA1 group (PHKA1, PHKA2, PHKB, PHKG2, PHKG1) + CALM1 group (CALM1, CALM3, CALML4, CALM2, 100015722 [CALM], 100022649 [CALM]) (phosphorylation)
- PRKACB/PRKACA/100032298 [PKA] -| SIK2; GYS2/GYS1; PKM (phosphorylation)
- PRKACB/PRKACA/100032298 [PKA] -> PPP4R3A/PPP4R3B/PPP4C; PRKAA1 group (PRKAA1, PRKAA2, PRKAB2, PRKAB1, PRKAG3, PRKAG2, PRKAG1) (indirect effect)
- CREB1 group ... CREB1 group
- PPP4R3A/PPP4R3B/PPP4C -| CRTC2 (dephosphorylation)
- CRTC2 ... CRTC2
- SIK2 -| CRTC2 (phosphorylation)
- PRKAA1 group -| ACACA (phosphorylation)
- the complex of PHKA1 group + CALM1 group -> PYGL/PYGM/PYGB (phosphorylation)
- the complex of CREB1 group + CRTC2 + CREBBP/EP300 => PPARGC1A; SIK1; G6PC1/G6PC3/G6PC2; PCK1/PCK2; CPT1A/CPT1B/CPT1C
- PPARGC1A ... PPARGC1A
- SIK1 -| CRTC2 (phosphorylation)
- GCG -> GCGR
- GCGR -> GNAS/100029582 [GNAS]; GNAQ
- GNAQ -> PLCB3 group (PLCB3, PLCB1, PLCB2, PLCB4)
- PLCB3 group -> D-myo-Inositol 1,4,5-trisphosphate
- D-myo-Inositol 1,4,5-trisphosphate -> ITPR1/ITPR2/ITPR3
- GNAS/100029582 [GNAS] -> ADCY2
- ADCY2 -> 3',5'-Cyclic AMP
- Calcium cation -> CAMK2G group (CAMK2G, CAMK2D, CAMK2B, CAMK2A); PPP3CB group (PPP3CB, PPP3CA, PPP3CC, PPP3R1)
- PPP3CB group -> CRTC2 (dephosphorylation)
- CAMK2G group -> FOXO1 (phosphorylation, indirect effect)
- FOXO1 ... FOXO1
- the complex of PPARGC1A + PPARA => G6PC1/G6PC3/G6PC2; PCK1/PCK2; CPT1A/CPT1B/CPT1C
- the complex of PPARGC1A + FOXO1 => G6PC1/G6PC3/G6PC2; PCK1/PCK2; CPT1A/CPT1B/CPT1C
- Malonyl-CoA -| CPT1A/CPT1B/CPT1C
- PRMT1 -> FOXO1
- beta-D-Fructose 2,6-bisphosphate -> PFKP/PFKL
- beta-D-Fructose 2,6-bisphosphate -| FBP2/FBP1

[Genes]
- 100012604: L-lactate dehydrogenase [K00016; EC 1.1.1.27]
- 100028279: L-lactate dehydrogenase [K00016; EC 1.1.1.27]
- 100028290: L-lactate dehydrogenase [K00016; EC 1.1.1.27]
- 100031420: L-lactate dehydrogenase [K00016; EC 1.1.1.27]
- LDHA (503513): lactate dehydrogenase [K00016; EC 1.1.1.27]
- LDHB (554182): lactate dehydrogenase [K00016; EC 1.1.1.27]
- PDHA1 (100014220): pyruvate dehydrogenase (lipoamide) alpha 1 [K00161; EC 1.2.4.1]
- PDHB (100014556): pyruvate dehydrogenase (lipoamide) beta [K00162; EC 1.2.4.1]
- PYGL (100010242): glycogen phosphorylase L [K00688; EC 2.4.1.1]
- PYGM (100029115): glycogen phosphorylase, muscle associated [K00688; EC 2.4.1.1]
- PYGB (100033225): glycogen phosphorylase [K00688; EC 2.4.1.1]
- GYS2 (100010618): glycogen synthase 2 [K00693; EC 2.4.1.11]
- GYS1 (100030435): glycogen synthase 1 [K00693; EC 2.4.1.11]
- PFKP (100022041): phosphofructokinase, platelet [K00850; EC 2.7.1.11]
- PFKL (100023492): phosphofructokinase, liver type [K00850; EC 2.7.1.11]
- PHKG2 (100012992): phosphorylase kinase catalytic subunit gamma 2 [K00871; EC 2.7.11.19]
- PHKG1 (100013442): phosphorylase kinase catalytic subunit gamma 1 [K00871; EC 2.7.11.19]
- PKM (100017841): pyruvate kinase, muscle [K00873; EC 2.7.1.40]
- G6PC1 (100011161): glucose-6-phosphatase catalytic subunit [K01084; EC 3.1.3.9]
- G6PC3 (100022847): glucose-6-phosphatase catalytic subunit 3 [K01084; EC 3.1.3.9]
- G6PC2 (100619897): glucose-6-phosphatase catalytic subunit 2 [K01084; EC 3.1.3.9]
- PCK1 (100027540): phosphoenolpyruvate carboxykinase 1 [K01596; EC 4.1.1.32]
- PCK2 (100030700): phosphoenolpyruvate carboxykinase 2, mitochondrial [K01596; EC 4.1.1.32]
- PGAM1 (100016520): phosphoglycerate mutase 1 [K01834; EC 5.4.2.11]
- 100022730: phosphoglycerate mutase 1-like [K01834; EC 5.4.2.11]
- PGAM2 (100025819): phosphoglycerate mutase 2 [K01834; EC 5.4.2.11]
- 103096982: phosphoglycerate mutase 1-like [K01834; EC 5.4.2.11]
- 100015722: calmodulin-alpha-like [K02183]
- CALM1 (100018191): calmodulin 1 [K02183]
- CALM3 (100021688): calmodulin 3 [K02183]
- 100022649: calmodulin-alpha-like [K02183]
- CALML4 (100025795): calmodulin like 4 [K02183]
- CALM2 (100032171): calmodulin 2 [K02183]
- FBP2 (100013237): fructose-bisphosphatase 2 [K03841; EC 3.1.3.11]
- FBP1 (100013279): fructose-bisphosphatase 1 [K03841; EC 3.1.3.11]
- PRKACB (100011211): protein kinase cAMP-activated catalytic subunit beta [K04345; EC 2.7.11.11]
- PRKACA (100026861): protein kinase cAMP-activated catalytic subunit alpha [K04345; EC 2.7.11.11]
- 100032298: cAMP-dependent protein kinase catalytic subunit alpha [K04345; EC 2.7.11.11]
- PPP3CB (100011077): protein phosphatase 3 catalytic subunit beta [K04348; EC 3.1.3.16]
- PPP3CA (100014900): protein phosphatase 3 catalytic subunit alpha [K04348; EC 3.1.3.16]
- PPP3CC (100033104): protein phosphatase 3 catalytic subunit gamma [K04348; EC 3.1.3.16]
- ATF4 (100012224): activating transcription factor 4 [K04374]
- ATF2 (100025939): activating transcription factor 2 [K04450]
- AKT2 (100014564): AKT serine/threonine kinase 2 [K04456; EC 2.7.11.1]
- AKT1 (100019947): AKT serine/threonine kinase 1 [K04456; EC 2.7.11.1]
- AKT3 (100027373): AKT serine/threonine kinase 3 [K04456; EC 2.7.11.1]
- CREBBP (100013876): CREB binding protein [K04498; EC 2.3.1.48]
- EP300 (100028102): E1A binding protein p300 [K04498; EC 2.3.1.48]
- CAMK2G (100010898): calcium/calmodulin dependent protein kinase II gamma [K04515; EC 2.7.11.17]
- CAMK2D (100011784): calcium/calmodulin dependent protein kinase II delta [K04515; EC 2.7.11.17]
- CAMK2B (100024521): calcium/calmodulin dependent protein kinase II beta [K04515; EC 2.7.11.17]
- CAMK2A (100028973): calcium/calmodulin dependent protein kinase II alpha [K04515; EC 2.7.11.17]
- GCGR (100030169): glucagon receptor [K04583]
- GNAS (100021523): GNAS complex locus [K04632]
- 100029582: guanine nucleotide-binding protein G(s) subunit alpha [K04632]
- GNAQ (100011605): G protein subunit alpha q [K04634]
- ITPR1 (100013305): inositol 1,4,5-trisphosphate receptor type 1 [K04958]
- ITPR2 (100010212): inositol 1,4,5-trisphosphate receptor type 2 [K04959]
- ITPR3 (100025596): inositol 1,4,5-trisphosphate receptor type 3 [K04960]
- GCG (100015836): glucagon [K05259]
- PLCB3 (100031263): phospholipase [K05858; EC 3.1.4.11]
- PLCB1 (100031660): phospholipase [K05858; EC 3.1.4.11]
- PLCB2 (100031869): phospholipase [K05858; EC 3.1.4.11]
- PLCB4 (100033281): phospholipase [K05858; EC 3.1.4.11]
- CREB1 (100014049): cAMP responsive element binding protein 1 [K05870]
- PPP3R1 (100033302): protein phosphatase 3 regulatory subunit B, alpha [K06268]
- PHKA1 (100014543): phosphorylase kinase regulatory subunit alpha 1 [K07190]
- PHKA2 (100016219): phosphorylase kinase regulatory subunit alpha 2 [K07190]
- PHKB (100016336): phosphorylase kinase regulatory subunit beta [K07190]
- PRKAA1 (100013711): protein kinase AMP-activated catalytic subunit alpha 1 [K07198; EC 2.7.11.31]
- PRKAA2 (100019066): protein kinase AMP-activated catalytic subunit alpha 2 [K07198; EC 2.7.11.31]
- PRKAB2 (100013848): protein kinase AMP-activated non-catalytic subunit beta 2 [K07199]
- PRKAB1 (100014200): protein kinase AMP-activated non-catalytic subunit beta 1 [K07199]
- PRKAG3 (100011008): protein kinase AMP-activated non-catalytic subunit gamma 3 [K07200]
- PRKAG2 (100018968): protein kinase AMP-activated non-catalytic subunit gamma 2 [K07200]
- PRKAG1 (100032744): protein kinase AMP-activated non-catalytic subunit gamma 1 [K07200]
- FOXO1 (100021587): forkhead box O1 [K07201]
- PPARGC1A (100011263): PPARG coactivator 1 alpha [K07202]
- PPARA (100014204): peroxisome proliferator activated receptor alpha [K07294]
- SLC2A1 (100026702): solute carrier family 2 member 1 [K07299]
- SLC2A2 (100010342): solute carrier family 2 member 2 [K07593]
- ADCY2 (100013164): adenylate cyclase 2 [K08042; EC 4.6.1.1]
- CPT1A (100012915): carnitine palmitoyltransferase 1A [K08765; EC 2.3.1.21]
- CREB5 (100032634): cAMP responsive element binding protein 5 [K09047]
- CREB3L1 (100015046): cAMP responsive element binding protein 3 like 1 [K09048]
- CREB3L2 (100017208): cAMP responsive element binding protein 3 like 2 [K09048]
- CREB3L4 (100020067): cAMP responsive element binding protein 3 like 4 [K09048]
- CREB3L3 (100022547): cAMP responsive element binding protein 3 like 3 [K09048]
- CREB3 (103104366): cAMP responsive element binding protein 3 [K09048]
- ACACA (100017988): acetyl-CoA carboxylase alpha [K11262; EC 6.4.1.2, 6.3.4.14, 2.1.3.15]
- SIRT1 (100015574): sirtuin 1 [K11411; EC 2.3.1.286]
- PRMT1 (100030232): protein arginine methyltransferase 1 [K11434; EC 2.1.1.319]
- GCK (100030125): glucokinase [K12407; EC 2.7.1.2]
- PDE3B (100029160): phosphodiesterase 3B [K13296; EC 3.1.4.17]
- PPP4C (100012739): protein phosphatase 4 catalytic subunit [K15423; EC 3.1.3.16]
- SIK2 (100026530): salt inducible kinase 2 [K16311; EC 2.7.11.1]
- CRTC2 (100019951): CREB regulated transcription coactivator 2 [K16333]
- PPP4R3A (100014868): protein phosphatase 4 regulatory subunit 3A [K17491]
- PPP4R3B (100032020): protein phosphatase 4 regulatory subunit 3B [K17491]
- SIK1 (100014612): salt inducible kinase 1 [K19008; EC 2.7.11.1]
- PFKFB1 (100014887): 6-phosphofructo-2-kinase/fructose-2,6-biphosphatase 1 [K19028; EC 2.7.1.105, 3.1.3.46]
- CPT1B (100012188): carnitine palmitoyltransferase 1B [K19523; EC 2.3.1.21]
- CPT1C (100030211): carnitine palmitoyltransferase 1C [K19524; EC 2.3.1.21]

This pathway is Glucagon signaling pathway - Monodelphis domestica (gray short-tailed opossum).
KEGG pathway mdo04922
Class: Organismal Systems > Endocrine system
